Dimethylallyl diphosphate biosynthesis in Paenibacillus pectinilyticus

Class: Isoprenoid biosynthesis. Proteins placed by automatic annotation (unreviewed entries).

Sub-pathway: dimethylallyl diphosphate from (2E)-4-hydroxy-3-methylbutenyl diphosphate
Step 1 of 1: 4-hydroxy-3-methylbut-2-enyl diphosphate reductase (EC 1.17.7.4). Genes: ispH (A8709_22760, A0A1C0ZRH9)
  isopentenyl diphosphate + 2 oxidized [2Fe-2S]-[ferredoxin] + H2O = (2E)-4-hydroxy-3-methylbut-2-enyl diphosphate + 2 reduced [2Fe-2S]-[ferredoxin] + 2 H(+) [RHEA:24488]
  dimethylallyl diphosphate + 2 oxidized [2Fe-2S]-[ferredoxin] + H2O = (2E)-4-hydroxy-3-methylbut-2-enyl diphosphate + 2 reduced [2Fe-2S]-[ferredoxin] + 2 H(+) [RHEA:24825]
